MapMan bin: Protein modification > phosphorylation > protein serine/threonine phosphatase superfamily > PPM/PP2C Mn/Mg-dependent phosphatase families > clade A phosphatase
Species: Saccharum spontaneum
Database: MapMan bin assignment (PLAZA 5.0)
Identifier: 18.4.25.2.1
Parent bin: Protein modification > phosphorylation > protein serine/threonine phosphatase superfamily > PPM/PP2C Mn/Mg-dependent phosphatase families

Genes assigned to this bin (29):
Sspon.01G0007840-1A, Sspon.01G0007840-1P, Sspon.01G0007840-2D, Sspon.02G0016570-1A, Sspon.02G0016570-3C, Sspon.03G0002800-1A, Sspon.03G0002800-2C, Sspon.03G0002800-3D, Sspon.03G0009980-1P, Sspon.03G0009980-2B, Sspon.03G0012580-1A, Sspon.03G0012580-2B, Sspon.03G0012580-3C, Sspon.03G0031470-1B, Sspon.03G0031470-2C, Sspon.03G0031470-3D, Sspon.03G0041460-2D, Sspon.05G0014570-1A, Sspon.05G0014570-2B, Sspon.05G0014570-2P, Sspon.05G0014570-3C, Sspon.05G0014570-4D, Sspon.07G0000220-1A, Sspon.07G0000220-1P, Sspon.07G0000220-2B,
Sspon.07G0000220-2P, Sspon.07G0000220-3C, Sspon.07G0003250-1A, Sspon.07G0003250-1P
